Organism: Algoriphagus lacus. Proteins placed by automatic annotation (unreviewed entries).

Member: tRNA (guanine(46)-N(7))-methyltransferase (EC 2.1.1.33). Genes: trmB (D0X99_13600, A0A418PQM9)
  guanosine(46) in tRNA + S-adenosyl-L-methionine = N(7)-methylguanosine(46) in tRNA + S-adenosyl-L-homocysteine [RHEA:42708]

Pathway: N(7)-methylguanine-tRNA biosynthesis (trna modification) in Algoriphagus lacus.
